Fatty acid degradation - Penicillium psychrofluorescens
KEGG pathway ppsf00071
Organism: Penicillium psychrofluorescens (Eukaryotes > Fungi > Ascomycetes > Eurotiomycetes)
The steps and any description are KEGG's general ones. This genome's genes are matched to them by orthology.
Only part of this genome's gene assignments is listed here.
Class: Metabolism > Lipid metabolism

beta-Oxidation (module M00087, complete in this genome):
1. Palmitoyl-CoA => trans-Hexadec-2-enoyl-CoA. Palmitoyl-CoA + FAD <=> trans-Hexadec-2-enoyl-CoA + FADH2 (R01279, EC 1.3.3.6, 1.3.8.7). Catalysed by acyl-CoA oxidase: PFLUO_LOCUS8498 (300794782); acyl-CoA dehydrogenase: PFLUO_LOCUS4175 (300789981), PFLUO_LOCUS6062 (300792077).
2. trans-Hexadec-2-enoyl-CoA <=> (S)-3-Hydroxyhexadecanoyl-CoA. (S)-3-Hydroxyhexadecanoyl-CoA <=> trans-Hexadec-2-enoyl-CoA + H2O (R04738, EC 4.2.1.17). Catalysed by enoyl-CoA hydratase: echA (300789671), PFLUO_LOCUS7064 (300793190).
3. (S)-3-Hydroxyhexadecanoyl-CoA <=> 3-Oxopalmitoyl-CoA. (S)-3-Hydroxyhexadecanoyl-CoA + NAD+ <=> 3-Oxopalmitoyl-CoA + NADH + H+ (R04737, EC 1.1.1.35). Catalysed by 3-hydroxyacyl-CoA dehydrogenase: PFLUO_LOCUS763 (300793818).
4. 3-Oxopalmitoyl-CoA <=> Tetradecanoyl-CoA + Acetyl-CoA. Tetradecanoyl-CoA + Acetyl-CoA <=> CoA + 3-Oxopalmitoyl-CoA (R03991, EC 2.3.1.16). Catalysed by acetyl-CoA acyltransferase 1: PFLUO_LOCUS2734 (300788380), PFLUO_LOCUS9416 (300795803).
5. Tetradecanoyl-CoA => trans-Tetradec-2-enoyl-CoA. Tetradecanoyl-CoA + FAD <=> trans-Tetradec-2-enoyl-CoA + FADH2 (R03990, EC 1.3.3.6, 1.3.8.7). Catalysed by acyl-CoA oxidase: PFLUO_LOCUS8498; acyl-CoA dehydrogenase: PFLUO_LOCUS4175, PFLUO_LOCUS6062.
6. trans-Tetradec-2-enoyl-CoA <=> (S)-3-Hydroxytetradecanoyl-CoA. (S)-3-Hydroxytetradecanoyl-CoA <=> trans-Tetradec-2-enoyl-CoA + H2O (R04740, EC 4.2.1.17). Catalysed by enoyl-CoA hydratase: echA, PFLUO_LOCUS7064.
7. (S)-3-Hydroxytetradecanoyl-CoA <=> 3-Oxotetradecanoyl-CoA. (S)-3-Hydroxytetradecanoyl-CoA + NAD+ <=> 3-Oxotetradecanoyl-CoA + NADH (R04739, EC 1.1.1.35). Catalysed by 3-hydroxyacyl-CoA dehydrogenase: PFLUO_LOCUS763.
8. 3-Oxotetradecanoyl-CoA <=> Lauroyl-CoA + Acetyl-CoA. Lauroyl-CoA + Acetyl-CoA <=> CoA + 3-Oxotetradecanoyl-CoA (R03858, EC 2.3.1.16). Catalysed by acetyl-CoA acyltransferase 1: PFLUO_LOCUS2734, PFLUO_LOCUS9416.
9. Lauroyl-CoA => 2-trans-Dodecenoyl-CoA. Lauroyl-CoA + FAD <=> 2-trans-Dodecenoyl-CoA + FADH2 (R03857, EC 1.3.3.6, 1.3.8.7). Catalysed by acyl-CoA oxidase: PFLUO_LOCUS8498; acyl-CoA dehydrogenase: PFLUO_LOCUS4175, PFLUO_LOCUS6062.
10. 2-trans-Dodecenoyl-CoA <=> (S)-3-Hydroxydodecanoyl-CoA. (S)-3-Hydroxydodecanoyl-CoA <=> 2-trans-Dodecenoyl-CoA + H2O (R04170, EC 4.2.1.17). Catalysed by enoyl-CoA hydratase: echA, PFLUO_LOCUS7064.
11. (S)-3-Hydroxydodecanoyl-CoA <=> 3-Oxododecanoyl-CoA. (S)-3-Hydroxydodecanoyl-CoA + NAD+ <=> 3-Oxododecanoyl-CoA + NADH + H+ (R04741, EC 1.1.1.35). Catalysed by 3-hydroxyacyl-CoA dehydrogenase: PFLUO_LOCUS763.
12. 3-Oxododecanoyl-CoA <=> Decanoyl-CoA + Acetyl-CoA. Decanoyl-CoA + Acetyl-CoA <=> CoA + 3-Oxododecanoyl-CoA (R04742, EC 2.3.1.16). Catalysed by acetyl-CoA acyltransferase 1: PFLUO_LOCUS2734, PFLUO_LOCUS9416.
13. Decanoyl-CoA => trans-Dec-2-enoyl-CoA. Decanoyl-CoA + FAD <=> trans-Dec-2-enoyl-CoA + FADH2 (R04754, EC 1.3.3.6, 1.3.8.7). Catalysed by acyl-CoA oxidase: PFLUO_LOCUS8498; acyl-CoA dehydrogenase: PFLUO_LOCUS4175, PFLUO_LOCUS6062.
14. trans-Dec-2-enoyl-CoA <=> (S)-Hydroxydecanoyl-CoA. (S)-Hydroxydecanoyl-CoA <=> trans-Dec-2-enoyl-CoA + H2O (R04744, EC 4.2.1.17). Catalysed by enoyl-CoA hydratase: echA, PFLUO_LOCUS7064.
15. (S)-Hydroxydecanoyl-CoA <=> 3-Oxodecanoyl-CoA. (S)-Hydroxydecanoyl-CoA + NAD+ <=> 3-Oxodecanoyl-CoA + NADH + H+ (R04743, EC 1.1.1.35). Catalysed by 3-hydroxyacyl-CoA dehydrogenase: PFLUO_LOCUS763.
16. 3-Oxodecanoyl-CoA <=> Octanoyl-CoA + Acetyl-CoA. Octanoyl-CoA + Acetyl-CoA <=> CoA + 3-Oxodecanoyl-CoA (R03778, EC 2.3.1.16). Catalysed by acetyl-CoA acyltransferase 1: PFLUO_LOCUS2734, PFLUO_LOCUS9416.
17. Octanoyl-CoA => trans-Oct-2-enoyl-CoA. Octanoyl-CoA + FAD <=> trans-Oct-2-enoyl-CoA + FADH2 (R03777, EC 1.3.3.6, 1.3.8.7). Catalysed by acyl-CoA oxidase: PFLUO_LOCUS8498; acyl-CoA dehydrogenase: PFLUO_LOCUS4175, PFLUO_LOCUS6062.
18. trans-Oct-2-enoyl-CoA <=> (S)-3-Hydroxyoctanoyl-CoA. (S)-3-Hydroxyoctanoyl-CoA <=> trans-Oct-2-enoyl-CoA + H2O (R04746, EC 4.2.1.17). Catalysed by enoyl-CoA hydratase: echA, PFLUO_LOCUS7064.
19. (S)-3-Hydroxyoctanoyl-CoA <=> 3-Oxooctanoyl-CoA. (S)-3-Hydroxyoctanoyl-CoA + NAD+ <=> 3-Oxooctanoyl-CoA + NADH + H+ (R04745, EC 1.1.1.35). Catalysed by 3-hydroxyacyl-CoA dehydrogenase: PFLUO_LOCUS763.
20. 3-Oxooctanoyl-CoA <=> Hexanoyl-CoA + Acetyl-CoA. Hexanoyl-CoA + Acetyl-CoA <=> CoA + 3-Oxooctanoyl-CoA (R04747, EC 2.3.1.16). Catalysed by acetyl-CoA acyltransferase 1: PFLUO_LOCUS2734, PFLUO_LOCUS9416.
21. Hexanoyl-CoA => trans-Hex-2-enoyl-CoA. Hexanoyl-CoA + FAD <=> trans-Hex-2-enoyl-CoA + FADH2 (R04751, EC 1.3.3.6, 1.3.8.5, 1.3.8.7). Catalysed by acyl-CoA oxidase: PFLUO_LOCUS8498; acyl-CoA dehydrogenase: PFLUO_LOCUS4175, PFLUO_LOCUS6062; short-chain 2-methylacyl-CoA dehydrogenase: PFLUO_LOCUS1045 (300786504).
22. trans-Hex-2-enoyl-CoA <=> (S)-Hydroxyhexanoyl-CoA. (S)-Hydroxyhexanoyl-CoA <=> trans-Hex-2-enoyl-CoA + H2O (R04749, EC 4.2.1.17). Catalysed by enoyl-CoA hydratase: echA, PFLUO_LOCUS7064.
23. (S)-Hydroxyhexanoyl-CoA <=> 3-Oxohexanoyl-CoA. (S)-Hydroxyhexanoyl-CoA + NAD+ <=> 3-Oxohexanoyl-CoA + NADH + H+ (R04748, EC 1.1.1.35). Catalysed by 3-hydroxyacyl-CoA dehydrogenase: PFLUO_LOCUS763.
24. 3-Oxohexanoyl-CoA <=> Butanoyl-CoA + Acetyl-CoA. Acetyl-CoA + Butanoyl-CoA <=> CoA + 3-Oxohexanoyl-CoA (R01177, EC 2.3.1.16, 2.3.1.9). Catalysed by acetyl-CoA C-acetyltransferase: erg10B (300788735), PFLUO_LOCUS70 (300793118); acetyl-CoA acyltransferase 1: PFLUO_LOCUS2734, PFLUO_LOCUS9416.
25. Butanoyl-CoA => Crotonoyl-CoA. Butanoyl-CoA + FAD <=> FADH2 + Crotonoyl-CoA (R01175, EC 1.3.3.6, 1.3.8.7). Catalysed by acyl-CoA oxidase: PFLUO_LOCUS8498; acyl-CoA dehydrogenase: PFLUO_LOCUS4175, PFLUO_LOCUS6062; short-chain 2-methylacyl-CoA dehydrogenase: PFLUO_LOCUS1045.
26. Crotonoyl-CoA <=> (S)-3-Hydroxybutanoyl-CoA. (S)-3-Hydroxybutanoyl-CoA <=> Crotonoyl-CoA + H2O (R03026, EC 4.2.1.17). Catalysed by enoyl-CoA hydratase: echA, PFLUO_LOCUS7064.
27. (S)-3-Hydroxybutanoyl-CoA <=> Acetoacetyl-CoA. (S)-3-Hydroxybutanoyl-CoA + NAD+ <=> Acetoacetyl-CoA + NADH + H+ (R01975, EC 1.1.1.35). Catalysed by 3-hydroxyacyl-CoA dehydrogenase: PFLUO_LOCUS763.
28. Acetoacetyl-CoA <=> Acetyl-CoA. 2 Acetyl-CoA <=> CoA + Acetoacetyl-CoA (R00238, EC 2.3.1.16, 2.3.1.9). Catalysed by acetyl-CoA C-acetyltransferase: erg10B, PFLUO_LOCUS70; acetyl-CoA acyltransferase 1: PFLUO_LOCUS2734, PFLUO_LOCUS9416.

Further reactions:
* Hexadecanoic acid <=> Palmitoyl-CoA. ATP + Hexadecanoic acid + CoA <=> AMP + Palmitoyl-CoA + Diphosphate (R01280, EC 6.2.1.3). Catalysed by long-chain-fatty-acid---CoA ligase: faa4 (300789543), PFLUO_LOCUS6518 (300792583), PFLUO_LOCUS8256 (300794514).
* Glutaryl-CoA => Crotonoyl-CoA. Glutaryl-CoA + FAD <=> FADH2 + Crotonoyl-CoA + CO2 (R02487, EC 1.3.8.6). Catalysed by glutaryl-CoA dehydrogenase: PFLUO_LOCUS756 (300793740).
* Primary alcohol <=> Aldehyde. Primary alcohol + NAD+ <=> Aldehyde + NADH + H+ (R00623, EC 1.1.1.1). Catalysed by S-(hydroxymethyl)glutathione dehydrogenase / alcohol dehydrogenase: PFLUO_LOCUS7114 (300793246).
* Aldehyde <=> Fatty acid. Aldehyde + NAD+ + H2O <=> Fatty acid + NADH + H+ (R00631, EC 1.2.1.3). Catalysed by aldehyde dehydrogenase (NAD+): PFLUO_LOCUS134 (300786831), PFLUO_LOCUS1831 (300787377), PFLUO_LOCUS2202 (300787790), PFLUO_LOCUS3222 (300788923), PFLUO_LOCUS3696 (300789448), PFLUO_LOCUS6773 (300792866), PFLUO_LOCUS7325 (300793480), PFLUO_LOCUS7931 (300794153), PFLUO_LOCUS8245 (300794502), PFLUO_LOCUS9336 (300795714).
* Fatty acid => alpha-Hydroxy fatty acid. [Reduced NADPH---hemoprotein reductase] + Fatty acid + Oxygen <=> alpha-Hydroxy fatty acid + [Oxidized NADPH---hemoprotein reductase] + H2O (R04121, EC 1.14.14.1). Catalysed by cytochrome P450 / NADPH-cytochrome P450 reductase: PFLUO_LOCUS474 (300790608).

Modules complete in this genome:
* beta-Oxidation, acyl-CoA synthesis (M00086)
* beta-Oxidation (M00087)
